RNA processing > organelle machinery > RNA modification > C-to-U RNA editing > PPR-type RNA editing factor activities > RNA editing factor (DYW2)
Lactuca sativa, MapMan bin assignment (PLAZA 5.0)

Identifier: 16.11.3.3.4.18
Parent bin: RNA processing > organelle machinery > RNA modification > C-to-U RNA editing > PPR-type RNA editing factor activities

Genes assigned to this bin (3):
- Lsat_1_v5_gn_9_110101
- Lsat_1_v5_gn_5_145720
- Lsat_1_v5_gn_9_82641
